Organism: Musa acuminata
Source: MapMan bin assignment (PLAZA 5.0)

Genes assigned to this bin (3):
- Ma10_g20730
- Ma03_g21620
- Ma06_g10460

MapMan bin: Phytohormone action > auxin > biosynthesis > indole-3-pyruvic acid (IPyA) pathway > tryptophan aminotransferase
Identifier: 11.2.1.1.1
Parent bin: Phytohormone action > auxin > biosynthesis > indole-3-pyruvic acid (IPyA) pathway
